L-rhamnose degradation in Limihaloglobus sulfuriphilus

Class: Carbohydrate degradation. Proteins placed by automatic annotation (unreviewed entries).

Sub-pathway: glycerone phosphate from L-rhamnose
Step 1 of 3: L-rhamnose isomerase (EC 5.3.1.14). Genes: rhaA (SMSP2_00406, A0A1Q2MCP0)
  L-rhamnopyranose = L-rhamnulose [RHEA:23160]
